A KEGG organism pathway
Organism: Sardina pilchardus (sardine) (Eukaryotes > Animals > Fishes > other Teleostei)
Projected from a reference pathway through KEGG orthologs, so not all of it need apply to this organism.

Genes
- pold1 (134076682): DNA polymerase delta subunit 1 [K02327; EC 2.7.7.7]
- pold2 (134089072): DNA polymerase delta subunit 2 [K02328]
- ssbp1 (134061902): single-strand DNA-binding protein [K03111]
- pold3 (134068031): DNA polymerase delta subunit 3 [K03504]
- pold4 (134101445): DNA polymerase delta subunit 4 [K03505]
- pcna (134100928): proliferating cell nuclear antigen [K04802]
- rpa1 (134099584): replication factor A1 [K07466]
- mlh1 (134064158): DNA mismatch repair protein MLH1 [K08734]
- msh2 (134062168): DNA mismatch repair protein MSH2 [K08735]
- msh3 (134088765): DNA mismatch repair protein MSH3 [K08736]
- msh6 (134064423): DNA mismatch repair protein MSH6 [K08737]
- mlh3 (134087386): DNA mismatch repair protein MLH3 [K08739]
- 134073250: replication factor A2 [K10739]
- rpa2 (134083132): replication factor A2 [K10739]
- rpa3 (134072518): replication factor A3 [K10740]
- exo1 (134064266): exonuclease 1 [K10746; EC 3.1.-.-]
- lig1 (134075227): DNA ligase 1 [K10747; EC 6.5.1.1, 6.5.1.6, 6.5.1.7]
- rfc1 (134075130): replication factor C subunit 1 [K10754]
- rfc2 (134078056): replication factor C subunit 2/4 [K10755]
- rfc4 (134101977): replication factor C subunit 2/4 [K10755]
- rfc3 (134078194): replication factor C subunit 3/5 [K10756]
- rfc5 (134088515): replication factor C subunit 3/5 [K10756]
- pms2 (134069844): DNA mismatch repair protein PMS2 [K10858]

The pathway described above: Mismatch repair - Sardina pilchardus (sardine)
KEGG pathway spil03430
Class: Genetic Information Processing > Replication and repair
